Biotin biosynthesis in Allobaculum mucilyticum 128

Genome GCF_022701195.1 (Erysipelotrichia); 1 of 8 orthologous groups present.

- UbiE, Ubiquinone/menaquinone biosynthesis C-methylase UbiE/MenG (COG2226): KWG62_RS09940 (WP_230226159.1, 258 aa)
Not found in this genome: CypX (COG2124), BioW (COG1424), BioF (COG0156), BioA (COG0161), BioD (COG0132), BioB (COG0502), BirA2 (COG0340)
